A KEGG organism pathway
Organism: Nocardiopsis alba (Prokaryotes > Bacteria > Actinomycetota > Nocardiopsis)
Derived from the reference map by orthology, which does not show that the pathway is active here.
Only part of this genome's gene assignments is listed here.

## Reaction sequence 1 (genes listed for only part of it)
1. Tetrahydrofolate <=> 5,10-Methylenetetrahydrofolate. 5,10-Methylenetetrahydrofolate + Glycine + H2O <=> Tetrahydrofolate + L-Serine (R00945, EC 2.1.2.1). Catalysed by glycine hydroxymethyltransferase: B005_3296.
2. 5,10-Methylenetetrahydrofolate <=> 5,10-Methenyltetrahydrofolate. 5,10-Methylenetetrahydrofolate + NADP+ <=> 5,10-Methenyltetrahydrofolate + NADPH (R01220, EC 1.5.1.5). Catalysed by methylenetetrahydrofolate dehydrogenase (NADP+) / methenyltetrahydrofolate cyclohydrolase: folD (B005_1129).
3. 5,10-Methenyltetrahydrofolate <=> 10-Formyltetrahydrofolate. 5,10-Methenyltetrahydrofolate + H2O <=> 10-Formyltetrahydrofolate + H+ (R01655, EC 3.5.4.9). Catalysed by methylenetetrahydrofolate dehydrogenase (NADP+) / methenyltetrahydrofolate cyclohydrolase: folD.
4. 10-Formyltetrahydrofolate <=> Tetrahydrofolate. Reaction R00943.

## Reaction sequence 2 (genes listed for only part of it)
1. L-Methionine => S-Adenosyl-L-methionine. Orthophosphate + Diphosphate + S-Adenosyl-L-methionine <=> ATP + L-Methionine + H2O (R00177, EC 2.5.1.6). Catalysed by S-adenosylmethionine synthetase: metK (B005_0052).
2. S-Adenosyl-L-methionine => S-Adenosyl-L-homocysteine. S-Adenosyl-L-methionine + DNA cytosine <=> S-Adenosyl-L-homocysteine + 5-Methylcytosine in DNA (R04858, EC 2.1.1.37). Catalysed by DNA (cytosine-5)-methyltransferase 1: dcm (B005_4531).
3. S-Adenosyl-L-homocysteine => L-Homocysteine. Reaction R00192.
4. L-Serine + L-Homocysteine => L-Cystathionine. L-Serine + L-Homocysteine <=> L-Cystathionine + H2O (R01290, EC 4.2.1.22). Catalysed by cystathionine beta-synthase: B005_2873.

## Further reactions
* Betaine aldehyde => Betaine. Betaine aldehyde + NAD+ + H2O <=> Betaine + NADH + 2 H+ (R02565, EC 1.2.1.8). Catalysed by betaine-aldehyde dehydrogenase: gbsA (B005_1735), B005_4493.
* Betaine aldehyde => Betaine. Betaine aldehyde + NADP+ + H2O <=> Betaine + NADPH + 2 H+ (R02566, EC 1.2.1.8). Catalysed by betaine-aldehyde dehydrogenase: gbsA, B005_4493.
* 5-Methyltetrahydrofolate <=> Tetrahydrofolate. 5-Methyltetrahydrofolate + L-Homocysteine <=> Tetrahydrofolate + L-Methionine (R00946, EC 2.1.1.13). Catalysed by 5-methyltetrahydrofolate--homocysteine methyltransferase: metH (B005_4142).
* Tetrahydrofolate <=> 5,10-Methylenetetrahydrofolate. [Protein]-S8-aminomethyldihydrolipoyllysine + Tetrahydrofolate <=> Dihydrolipoylprotein + 5,10-Methylenetetrahydrofolate + Ammonia (R04125, EC 2.1.2.10). Catalysed by glycine cleavage system T protein (aminomethyltransferase): gcvT (B005_3298).
* 5,10-Methylenetetrahydrofolate <=> Tetrahydrofolate. 5,10-Methylenetetrahydrofolate + dUMP + NADPH + H+ <=> Tetrahydrofolate + dTMP + NADP+ (R06613, EC 2.1.1.148). Catalysed by thymidylate synthase (FAD): thyX (B005_4072).
* 5,10-Methylenetetrahydrofolate => 5-Methyltetrahydrofolate. 5-Methyltetrahydrofolate + NAD+ <=> 5,10-Methylenetetrahydrofolate + NADH + H+ (R07168, EC 1.5.1.54). Catalysed by methylenetetrahydrofolate reductase (NADH): metF (B005_0067).
* 5,10-Methenyltetrahydrofolate => Folinic acid. Folinic acid <=> 5,10-Methenyltetrahydrofolate + H2O (R02300, EC 2.1.2.10). Catalysed by glycine cleavage system T protein (aminomethyltransferase): gcvT.
* Folinic acid => 5,10-Methenyltetrahydrofolate. ATP + Folinic acid + H+ <=> ADP + Orthophosphate + 5,10-Methenyltetrahydrofolate (R02301, EC 6.3.3.2). Catalysed by 5-formyltetrahydrofolate cyclo-ligase: B005_1267.
* 5,10-Methenyltetrahydrofolate => Tetrahydrofolate. 5'-Phosphoribosylglycinamide + 5,10-Methenyltetrahydrofolate + H2O <=> 5'-Phosphoribosyl-N-formylglycinamide + Tetrahydrofolate (R04326, EC 2.1.2.2). Catalysed by phosphoribosylglycinamide formyltransferase 1: purN (B005_1131).
* 10-Formyltetrahydrofolate => Tetrahydrofolate. 10-Formyltetrahydrofolate + H2O <=> Formate + Tetrahydrofolate (R00944, EC 3.5.1.10). Catalysed by formyltetrahydrofolate deformylase: purU (B005_3286).
* 10-Formyltetrahydrofolate <=> Tetrahydrofolate. 10-Formyltetrahydrofolate + 5'-Phosphoribosylglycinamide <=> Tetrahydrofolate + 5'-Phosphoribosyl-N-formylglycinamide (R04325, EC 2.1.2.2). Catalysed by phosphoribosylglycinamide formyltransferase 1: purN.
* 10-Formyltetrahydrofolate <=> Tetrahydrofolate. 10-Formyltetrahydrofolate + 1-(5'-Phosphoribosyl)-5-amino-4-imidazolecarboxamide <=> Tetrahydrofolate + 1-(5'-Phosphoribosyl)-5-formamido-4-imidazolecarboxamide (R04560, EC 2.1.2.3). Catalysed by phosphoribosylaminoimidazolecarboxamide formyltransferase / IMP cyclohydrolase: purH (B005_1130).
* L-Homocysteine => L-Methionine. S-Methyl-L-methionine + L-Homocysteine <=> 2 L-Methionine (R11063, EC 2.1.1.10). Catalysed by homocysteine S-methyltransferase: mmuM (B005_3791).

## Other genes on the map
* gcvP (B005_4083): glycine dehydrogenase [K00281; EC 1.4.4.2]
* B005_0129: dihydrolipoyl dehydrogenase [K00382; EC 1.8.1.4]
* B005_1773: dihydrolipoyl dehydrogenase [K00382; EC 1.8.1.4]
* gcvH (B005_3297): glycine cleavage system H protein [K02437]

This pathway is One carbon pool by folate - Nocardiopsis alba.
KEGG pathway nal00670
Class: Metabolism > Metabolism of cofactors and vitamins

## Modules complete in this genome
* Glycine cleavage system (M00621)
